Lipids in Psychroflexus salarius DSM 25661
Subsystem of EMBL GEMs Psychroflexus salarius DSM 25661, a genome-scale metabolic model of Psychroflexus salarius DSM 25661. It holds 7 reactions and 7 genes.
The model file names no subsystems; reactions are grouped by the subsystem or pathway that their identifiers have in BiGG, VMH, KEGG or MetaCyc, so a group may be only a fragment of its pathway.

- Acetyl-CoA + Decanoyl CoA <-> 3-Oxododecanoyl-CoA + Coenzyme A in the cytosol. Acetyl CoA C acyltransferase  decanoyl CoA (EC 2.3.1.16), encoded by WP_073191554.1.
- Acetyl-CoA + Dodecanoyl CoA n C120CoA <-> 3-Oxotetradecanoyl-CoA + Coenzyme A in the cytosol. Acetyl CoA C acyltransferase  dodecanoyl CoA, encoded by WP_073191554.1.
- O2 + 2 2-Methylbutanoyl-CoA -> 2 H2O + 2 Trans-2-Methylbut-2-enoyl-CoA in the cytosol. Acyl CoA dehydrogenase  2 methylbutnoyl CoA (EC 1.3.99.2), encoded by WP_073191879.1.
- Nicotinamide adenine dinucleotide + Decanoyl CoA <-> Trans-Dec-2-enoyl-CoA + H+ + Nicotinamide adenine dinucleotide - reduced in the cytosol. Acyl CoA dehydrogenase  decanoyl CoA (EC 1.1.1, 1.3.99.3), encoded by WP_073192733.1 or WP_073193333.1.
- Nicotinamide adenine dinucleotide + Dodecanoyl CoA n C120CoA <-> H+ + Nicotinamide adenine dinucleotide - reduced + Trans Dodec 2 enoyl CoA in the cytosol. Acyl CoA dehydrogenase  dodecanoyl CoA, encoded by WP_073192733.1 or WP_073193333.1.
- Nicotinamide adenine dinucleotide + 3-Hydroxy-2-methylpropanoate -> H+ + Nicotinamide adenine dinucleotide - reduced + S Methylmalonate semialdehyde in the cytosol. 3 hydroxyacyl CoA dehydrogenase, encoded by WP_073191548.1.
- Acetyl-CoA + 17 H+ + 6 Malonyl-CoA + 12 Nicotinamide adenine dinucleotide phosphate - reduced -> 6 CO2 + 7 Coenzyme A + 5 H2O + 12 Nicotinamide adenine dinucleotide phosphate + Tetradecanoate (n-C14:0) in the cytosol. B-ketoacyl synthetase (n-C14:0) (EC 2.3.1.41), encoded by WP_073192899.1 and WP_073193553.1.

Genes: WP_073191554.1, WP_073191879.1, WP_073192733.1, WP_073193333.1, WP_073191548.1, WP_073192899.1, WP_073193553.1